Organism: Tripterygium wilfordii
Source: MapMan bin assignment (PLAZA 5.0)

Genes assigned to this bin (3):
- TWI77G0640
- TWI74G0509
- TWI75G0434

MapMan bin: Carbohydrate metabolism > fermentation > acetic acid biosynthesis > pyruvate decarboxylase (PDC)
Identifier: 3.11.1.1
Parent bin: Carbohydrate metabolism > fermentation > acetic acid biosynthesis
